One subsystem of Gut microbiome atlas model msp_0281, a genome-scale metabolic model of Catenibacterium sp. CAG:290 (metagenomic species pangenome msp_0281): 18 reactions.
The model file names no subsystems; reactions are grouped by the subsystem or pathway that their identifiers have in BiGG, VMH, KEGG or MetaCyc, so a group may be only a fragment of its pathway.

reaction | equation | compartment | EC | gene rule | PMID
ATP:D-ribose 5-phosphotransferase | ATP + D-Ribose -> ADP + ribose-5-phosphate | cytosol | 2.7.1.15 | - | -
ATP:D-ribose-5-phosphate pyrophosphotransferase | ATP + ribose-5-phosphate -> AMP + PRPP | cytosol | 2.7.6.1 | - | -
D-Ribose-5-phosphate ketol-isomerase | ribose-5-phosphate <-> D-Ribulose5-phosphate | cytosol | 5.3.1.6 | - | -
D-Ribulose-5-phosphate 3-epimerase | D-Ribulose5-phosphate <-> D-Xylulose5-phosphate | cytosol | 5.1.3.1 | - | -
D-Xylulose 5-phosphate D-glyceraldehyde-3-phosphate-lyase | Phosphate + H+ + D-Xylulose5-phosphate -> H2O + Glyceraldehyde3-phosphate + Acetylphosphate | cytosol | 4.1.2.9 | - | -
2-Deoxy-D-ribose-5-phosphate acetaldehyde-lyase | deoxyribose-5-phosphate <-> Acetaldehyde + Glyceraldehyde3-phosphate | cytosol | 4.1.2.4 | - | -
Sedoheptulose-7-phosphate:D-glyceraldehyde-3-phosphate | Glyceraldehyde3-phosphate + Sedoheptulose7-phosphate -> ribose-5-phosphate + D-Xylulose5-phosphate | cytosol | 2.2.1.1 | - | -
D-Ribose 1,5-phosphomutase | Ribose 1-phosphate <-> ribose-5-phosphate | cytosol | 5.4.2.2, 5.4.2.7 | - | -
Sedoheptulose-7-phosphate:D-glyceraldehyde-3-phosphate | Glyceraldehyde3-phosphate + Sedoheptulose7-phosphate <-> D-fructose-6-phosphate + D-Erythrose4-phosphate | cytosol | 2.2.1.2 | - | -
2-dehydro-3-deoxy-D-gluconate-6-phosphate | 2-Keto-3-deoxy-6-phosphogluconate <-> Pyruvate + Glyceraldehyde3-phosphate | cytosol | 4.1.2.14 | - | -
D-arabino-3-Hexulose 6-phosphate formaldehyde-lyase | Formaldehyde + D-Ribulose5-phosphate -> D-arabino-6-Phospho-hex-3-ulose | cytosol | 4.1.2.- | - | -
beta-D-Glucose:NAD+ 1-oxoreductase | NAD + beta-D-Glucose <-> NADH + H+ + Gluconolactone | cytosol | 1.1.1.47 | - | -
beta-D-Glucose:NADP+ 1-oxoreductase | NADP + beta-D-Glucose <-> NADPH + H+ + Gluconolactone | cytosol | 1.1.1.47 | - | -
D-gluconate:NADP+ oxidoreductase | NADPH + H+ + 2-Dehydro-D-gluconate -> NADP + GLCN | cytosol | 1.1.1.215 | - | -
6-Phospho-D-glucono-1,5-lactone lactonohydrolase | H2O + 6-phospho-D-glucono-1-5-lactone -> H+ + 6-Phospho-D-gluconate | cytosol | 3.1.1.31 | - | -
2-Deoxy-D-ribose 1-phosphate 1,5-phosphomutase | deoxyribose-1-phosphate <-> deoxyribose-5-phosphate | cytosol | 5.4.2.7 | - | -
Deoxyribokinase | ADP + deoxyribose-5-phosphate <-> ATP + Thyminose | cytosol | 2.7.1.15 | - | -
glycerate kinase | ATP + Glycerate -> ADP + 2-Phospho-D-glycerate | cytosol | 2.7.1.31 | - | -

Subsystem: Pentose phosphate pathway